Organism: Auraticoccus cholistanensis. Proteins placed by automatic annotation (unreviewed entries).

Sub-pathway: S-adenosyl-L-methionine from L-methionine
Step 1 of 1: methionine adenosyltransferase (EC 2.5.1.6). Genes: metK (GC722_07770, A0A6A9UTE4)
  L-methionine + ATP + H2O = S-adenosyl-L-methionine + phosphate + diphosphate [RHEA:21080]

Pathway: S-adenosyl-L-methionine biosynthesis (amino-acid biosynthesis) in Auraticoccus cholistanensis.
